CDP-diacylglycerol biosynthesis in Centipeda timonae

Class: Phospholipid metabolism. Proteins placed by automatic annotation (unreviewed entries).

Sub-pathway: CDP-diacylglycerol from sn-glycerol 3-phosphate
Step 3 of 3: phosphatidate cytidylyltransferase (EC 2.7.7.41). Genes: H1B31_06735 (A0A7G7VHJ9)
  a 1,2-diacyl-sn-glycero-3-phosphate + CTP + H(+) = a CDP-1,2-diacyl-sn-glycerol + diphosphate [RHEA:16229]
